Protein sumoylation in Uria aalge

Class: Protein modification. Proteins placed by automatic annotation (unreviewed entries).

Other members. Genes: Nsmce2 (URIAAL_R08004, A0A7L3TT90), Pias2 (URIAAL_R03864, A0A7L3U085), Pias1 (URIAAL_R01570, A0A7L3U879), Pias4 (URIAAL_R02821, A0A7L3UID5), Pias3 (URIAAL_R14517, A0A7L3UMS8)
